Organism: Pikeienuella piscinae. Proteins placed by automatic annotation (unreviewed entries).

Sub-pathway: alpha-ribazole from 5,6-dimethylbenzimidazole
Step 1 of 2: nicotinate-nucleotide--dimethylbenzimidazole phosphoribosyltransferase (EC 2.4.2.21). Genes: cobT (G5B40_19160, A0A7M3T5U3)
  5,6-dimethylbenzimidazole + nicotinate beta-D-ribonucleotide = alpha-ribazole 5'-phosphate + nicotinate + H(+) [RHEA:11196]

Pathway: alpha-ribazole biosynthesis (nucleoside biosynthesis) in Pikeienuella piscinae.
